(S)-3-hydroxy-3-methylglutaryl-CoA degradation in Litorivivens lipolytica

Class: Metabolic intermediate metabolism. Proteins placed by automatic annotation (unreviewed entries).

Sub-pathway: acetoacetate from (S)-3-hydroxy-3-methylglutaryl-CoA
Step 1 of 1: hydroxymethylglutaryl-CoA lyase (EC 4.1.3.4). Genes: FHR99_001231 (A0A7W4W456)
  (3S)-3-hydroxy-3-methylglutaryl-CoA = acetoacetate + acetyl-CoA [RHEA:24404]
